Flp/Tad pili in Pseudobutyrivibrio xylanivorans MA3014

Genome GCF_008935055.1 (Clostridia); 5 of 12 orthologous groups present.

- CpaA, Flp/Tad pilus assembly peptidase CpaA/TadV (COG4960): FXF36_RS03935 (WP_263008654.1, 135 aa)
- CpaF, Flp/Tad pilus assembly ATPase CpaF/TadA (COG4962): FXF36_RS03925 (WP_151622572.1, 402 aa)
- TadB, Flp/Tad pilus assembly platform protein TadB (COG4965): FXF36_RS03920 (WP_151622571.1, 251 aa)
- TadC, Flp/Tad pilus assembly platform protein TadC (COG2064): FXF36_RS03915 (WP_151622570.1, 408 aa)
- TadE, Flp/Tad pilus assembly protein TadE/TadG (TadG includes C-terminal von Willebrand factor A (vWFA) domain) (COG4961): FXF36_RS03900 (WP_151622567.1, 336 aa)
Not found in this genome: CpaB (COG3745), CpaC (COG4964), CpaE (COG4963), Flp (COG3847), RcpB (COG6008), TadD (COG5010), TadF (COG6007)
